# O-Antigen nucleotide sugar biosynthesis - Microbacterium horticulturae
KEGG pathway mhot00541
Organism: Microbacterium horticulturae (Prokaryotes > Bacteria > Actinomycetota > Microbacterium)
Genes are placed on KEGG's reference pathway by orthology. The organism may not use every step.
Only part of this genome's gene assignments is listed here.
Class: Metabolism > Glycan biosynthesis and metabolism

## dTDP-L-Rha biosynthesis, Glc-1P => dTDP-L-Rha (module M00793, complete in this genome)
1. D-Glucose 1-phosphate => dTDP-glucose. dTTP + D-Glucose 1-phosphate <=> Diphosphate + dTDP-glucose (R02328, EC 2.7.7.24). Catalysed by glucose-1-phosphate thymidylyltransferase: rfbA (PU630_11700).
2. dTDP-glucose => dTDP-4-oxo-6-deoxy-D-glucose. dTDP-glucose <=> dTDP-4-oxo-6-deoxy-D-glucose + H2O (R06513, EC 4.2.1.46). Catalysed by dTDP-glucose 4,6-dehydratase: rfbB (PU630_11705).
3. dTDP-4-oxo-6-deoxy-D-glucose => dTDP-4-dehydro-beta-L-rhamnose. Reaction R06514.
4. dTDP-4-dehydro-beta-L-rhamnose => dTDP-L-rhamnose. Reaction R02777.

## ADP-LDmanHep biosynthesis, sedoheptulose-7P => ADP-LDmanHep (module M00064, partly present)
1. Sedoheptulose 7-phosphate => D-glycero-beta-D-manno-Heptose 7-phosphate. Reaction R05645.
2. D-glycero-beta-D-manno-Heptose 7-phosphate => D-glycero-beta-D-manno-Heptose 1,7-bisphosphate. ATP + D-glycero-beta-D-manno-Heptose 7-phosphate <=> ADP + D-glycero-beta-D-manno-Heptose 1,7-bisphosphate (R05646, EC 2.7.1.167). Catalysed by D-beta-D-heptose 7-phosphate kinase / D-beta-D-heptose 1-phosphate adenosyltransferase: PU630_02705, rfaE2 (PU630_02720).
3. D-glycero-beta-D-manno-Heptose 1,7-bisphosphate => D-glycero-beta-D-manno-Heptose 1-phosphate. D-glycero-beta-D-manno-Heptose 1,7-bisphosphate + H2O <=> D-glycero-beta-D-manno-Heptose 1-phosphate + Orthophosphate (R05647, EC 3.1.3.82). Catalysed by D-glycero-D-manno-heptose 1,7-bisphosphate phosphatase: PU630_02680.
4. D-glycero-beta-D-manno-Heptose 1-phosphate => ADP-D-glycero-beta-D-manno-heptose. ATP + D-glycero-beta-D-manno-Heptose 1-phosphate <=> Diphosphate + ADP-D-glycero-beta-D-manno-heptose (R05644, EC 2.7.7.70). Catalysed by D-beta-D-heptose 7-phosphate kinase / D-beta-D-heptose 1-phosphate adenosyltransferase: PU630_02705, rfaE2.
5. ADP-D-glycero-beta-D-manno-heptose => ADP-L-glycero-beta-D-manno-heptose. Reaction R05176.

## Further reactions
- D-glycero-alpha-D-manno-Heptose 1,7-bisphosphate => D-glycero-alpha-D-manno-Heptose 1-phosphate. D-glycero-alpha-D-manno-Heptose 1,7-bisphosphate + H2O <=> D-glycero-alpha-D-manno-Heptose 1-phosphate + Orthophosphate (R09771, EC 3.1.3.83). Catalysed by D-glycero-D-manno-heptose 1,7-bisphosphate phosphatase: PU630_02680.
- UDP-N-acetyl-alpha-D-glucosamine <=> UDP-N-acetyl-D-mannosamine (R00420, EC 5.1.3.14). Catalysed by UDP-N-acetylglucosamine 2-epimerase (non-hydrolysing): wecB (PU630_10060).
- D-Glucose 1-phosphate <=> UDP-glucose. UTP + D-Glucose 1-phosphate <=> Diphosphate + UDP-glucose (R00289, EC 2.7.7.9). Catalysed by UTP--glucose-1-phosphate uridylyltransferase: galU (PU630_11065).
- N-Acetyl-alpha-D-glucosamine 1-phosphate => UDP-N-acetyl-alpha-D-glucosamine. UTP + N-Acetyl-alpha-D-glucosamine 1-phosphate <=> Diphosphate + UDP-N-acetyl-alpha-D-glucosamine (R00416, EC 2.7.7.23). Catalysed by bifunctional UDP-N-acetylglucosamine pyrophosphorylase / glucosamine-1-phosphate N-acetyltransferase: glmU (PU630_10265).

## Modules complete in this genome
- dTDP-L-Rha biosynthesis, Glc-1P => dTDP-L-Rha (M00793)
